EMBL GEMs Bacillus kribbensis DSM 17871: Histidine metabolism
Organism: Bacillus kribbensis DSM 17871
11 reactions and 12 genes.
The model file names no subsystems; reactions are grouped by the subsystem or pathway that their identifiers have in BiGG, VMH, KEGG or MetaCyc, so a group may be only a fragment of its pathway.

reaction | equation | compartment | EC | gene rule | PMID
ALLTAHr: Allantoate amidinohydrolase  reversible | Allantoate + H2O ⇌ (-)-Ureidoglycolate + Urea | cytosol | 3.5.3.4 | WP_051348794.1 | -
HISTP: Histidinol-phosphatase | H2O + L-Histidinol phosphate → L-Histidinol + Phosphate | cytosol | 3.1.3.15 | WP_026694999.1 | -
HISTD: Histidinol dehydrogenase | H2O + L-Histidinol + 2 NAD+ → 3 H+ + L-Histidine + 2 NADH | cytosol | 1.1.1.23 | WP_026694488.1 or WP_026695435.1 | -
HISDr: Histidase r | L-Histidine → Ammonium + Urocanate | cytosol | 4.3.1.3 | WP_051348685.1 | -
URCN: Urocanase | H2O + Urocanate → 4-Imidazolone-5-propanoate | cytosol | 4.2.1.49 | WP_026694628.1 | -
IZPN: Imidazolonepropionase | H2O + 4-Imidazolone-5-propanoate → H+ + N-Formimidoyl-L-glutamate | cytosol | 3.5.2.7 | WP_026694629.1 | -
FGLU: Formimidoylglutamase | H+ + H2O + N-Formimidoyl-L-glutamate → L-Glutamate + Formamide | cytosol | 3.5.3.8 | WP_026695073.1 | -
PRMICI: 1-(5-phosphoribosyl)-5-[(5-phosphoribosylamino)methylideneamino)imidazole-4-carboxamide isomerase | 1-(5-Phosphoribosyl)-5-[(5-phosphoribosylamino)methylideneamino]imidazole-4-carboxamide ⇌ 5-[(5-phospho-1-deoxyribulos-1-ylamino)methylideneamino]-1-(5-phosphoribosyl)imidazole-4-carboxamide | cytosol | 5.3.1.16 | WP_026694491.1 | -
PRPPS: Phosphoribosylpyrophosphate synthetase | ATP + Alpha-D-Ribose 5-phosphate ⇌ AMP + H+ + 5-Phospho-alpha-D-ribose 1-diphosphate | cytosol | 2.7.6.1 | WP_026693220.1 | -
ATPPRT: ATP phosphoribosyltransferase | ATP + 5-Phospho-alpha-D-ribose 1-diphosphate → Diphosphate + 1-(5-Phosphoribosyl)-ATP | cytosol | 2.4.2.17 | WP_026694487.1 | -
PRATPP: Phosphoribosyl-ATP pyrophosphatase | H2O + 1-(5-Phosphoribosyl)-ATP → H+ + Diphosphate + 1-(5-Phosphoribosyl)-AMP | cytosol | 3.6.1.31 | WP_026694493.1 | -